stachyose biosynthesis

Organism: Cannabis sativa Purple Kush
Source: Csativa_pkCyc enzyme list, placed on PMN pathways by enzyme name (computationally predicted pathway/genome database)

Identifier: PWY-5337
Synonyms: raffinose biosynthesis
Pathway class: Oligosaccharide Biosynthesis
Evidence in the reference record: experimental
References: PMID 10334866, 11115877, 11846875, 15474032

Summary (from the reference record of this pathway):
General Information: Stachyose and raffinose are two members of the so-called 'raffinose series' of sucrosyl oligosaccharides (also known as raffinose family oligosaccharides, RFOs). Sucrosyl oligosaccharides represent a large portion of primary oligosaccharides in plants (defined as oligosaccharides synthesized by the action of a glycosyl transferase that mediates the transfer of a glycopyranosyl residue to either the glucopyranosyl or fructofuranosyl moiety of sucrose. They are differentiated from secondary oligosaccharides which are generated by the hydrolysis of higher oligosaccharides, polysaccharides or heterosides. For review, see ). Members of the raffinose series occur at least in traces in each plant family; it is one of the most widespread sucrosyl oligosaccharide series in flowering plants and might even be ubiquitous (see for review). This series comprises raffinose, stachyose, verbascose,ajugose (see also ajugose biosynthesis I (galactinol-dependent)) as well as several other compounds with a higher degree of polymerization (DP; the highest is a nonasaccharide; none of these higher-DP oligosaccharides in the series have not yet been named). The sugars of this series consist of α1,6-linked chains of D-galactose attached to the 6-glucosyl position of sucrose. They are synthesized in leaves, roots and tubers. Raffinose is usually found in all parts of the plants including seeds, unless another sucrosyl oligosaccharide series prevails. Stachyose is often the main oligosaccharide in storage organs although variations occur between species. Functionally, these soluble carbohydrates are used for carbon transport and storage by the plant, although they have also been reported as possibly acting as protective agents during maturation of drying seeds and during cold stress [PMID 12223781, 11115899]. Sugars of this series have long been considered as undesirable non-digestible factors that promote flatulence. Recently, however, it has been suggested that they might have beneficial effects on the gut microflora. Moreover, they have been suggested for non-food applications (organ preservation) [PMID 11308150]. Enzymes of the pathway: The first step of the biosynthesis starts with the formation of the unusual galactosyl donor galactinol. The enzyme allowing the formation of this compound is galactinol synthase, which catalyzes the transfer of a galactosyl residue from UDP-galactose onto myo-inositol [UDP-galactose:myo-inositol (1-α-D) galactosyltransferase]. Several enzymes with this activity have been characterized and purified. The only known function of galactinol is in the biosynthesis of RFOs; it has therefore been postulated that galactinol synthase might be the committed and regulatory step for the synthesis of these compounds. The following step consists in the transfer of galactosyl units from galactinol to sucrose to form raffinose, the first RFO of the series. The enzyme catalyzing this reaction is known as raffinose synthase (galactinol:sucrose 6-galactosyltransferase). Stachyose is formed by the additional incorporation of a galactosyl unit to raffinose by a stachyose synthase (galactinol:raffinose 6-galactosyltransferase).

Steps:
1. UDP-α-D-galactose + myo-inositol => H+ + galactinol + UDP (EC 2.4.1.123; 2.4.1.123-RXN)
   no enzyme is linked to this step in the database
2. galactinol + sucrose => myo-inositol + raffinose (EC 2.4.1.82; 2.4.1.82-RXN)
   enzyme: raffinose synthase, encoded by PK13512.1, PK01274.1, PK03684.1, PK29824.1, PK08257.1
3. galactinol + raffinose => myo-inositol + stachyose (EC 2.4.1.67; 2.4.1.67-RXN)
   no enzyme is linked to this step in the database

Genes (5): PK13512.1, PK01274.1, PK03684.1, PK29824.1, PK08257.1
